L-valine biosynthesis in Cryptobacterium curtum DSM 15641

Class: Amino-acid biosynthesis. Proteins placed by automatic annotation (unreviewed entries).

Sub-pathway: L-valine from pyruvate
Step 1 of 4: acetolactate synthase (EC 2.2.1.6). Genes: Ccur_08840 (C7MNU5), Ccur_08850 (C7MNU6)
  2 pyruvate + H(+) = (2S)-2-acetolactate + CO2 [RHEA:25249]
Step 2 of 4: ketol-acid reductoisomerase (NADP(+)) (EC 1.1.1.86); ketol-acid reductoisomerase [NAD(P)(+)] (EC 1.1.1.383). Genes: ilvC (Ccur_08830, C7MNU4)
  (2R)-2,3-dihydroxy-3-methylbutanoate + NADP(+) = (2S)-2-acetolactate + NADPH + H(+) [RHEA:22068]
  (2R,3R)-2,3-dihydroxy-3-methylpentanoate + NADP(+) = (S)-2-ethyl-2-hydroxy-3-oxobutanoate + NADPH + H(+) [RHEA:13493]
Step 3 of 4: dihydroxy-acid dehydratase (EC 4.2.1.9). Genes: ilvD (Ccur_08860, C7MNU7)
  (2R)-2,3-dihydroxy-3-methylbutanoate = 3-methyl-2-oxobutanoate + H2O [RHEA:24809]
  (2R,3R)-2,3-dihydroxy-3-methylpentanoate = (S)-3-methyl-2-oxopentanoate + H2O [RHEA:27694]
Step 4 of 4: branched-chain-amino-acid transaminase (EC 2.6.1.42). Genes: Ccur_08670 (C7MNS9)
  L-isoleucine + 2-oxoglutarate = (S)-3-methyl-2-oxopentanoate + L-glutamate [RHEA:24801]
  L-valine + 2-oxoglutarate = 3-methyl-2-oxobutanoate + L-glutamate [RHEA:24813]
  L-leucine + 2-oxoglutarate = 4-methyl-2-oxopentanoate + L-glutamate [RHEA:18321]
